RNA processing > organelle machinery > RNA homeostasis > plastidial mRNA stabilisation
Manihot esculenta, MapMan bin assignment (MapMan store resource 540)

Identifier: 16.6.3.3
Parent bin: RNA processing > organelle machinery > RNA homeostasis
Child terms with annotated genes: RNA processing > organelle machinery > RNA homeostasis > plastidial mRNA stabilisation > ribonucleoprotein (CP29) (2); RNA processing > organelle machinery > RNA homeostasis > plastidial mRNA stabilisation > mRNA chaperone (RLSB/BSF) (1); RNA processing > organelle machinery > RNA homeostasis > plastidial mRNA stabilisation > stability factor (CRP1) (1); RNA processing > organelle machinery > RNA homeostasis > plastidial mRNA stabilisation > ribonucleoprotein (CP31) (2); RNA processing > organelle machinery > RNA homeostasis > plastidial mRNA stabilisation > ribonucleoprotein (CP33a) (4); RNA processing > organelle machinery > RNA homeostasis > plastidial mRNA stabilisation > ribonucleoprotein (CP33b) (1); RNA processing > organelle machinery > RNA homeostasis > plastidial mRNA stabilisation > stability factor (HCF107) (1); RNA processing > organelle machinery > RNA homeostasis > plastidial mRNA stabilisation > stability factor (HCF152) (1); RNA processing > organelle machinery > RNA homeostasis > plastidial mRNA stabilisation > stability factor (PPR10) (3); RNA processing > organelle machinery > RNA homeostasis > plastidial mRNA stabilisation > stability factor (PPR287) (1); RNA processing > organelle machinery > RNA homeostasis > plastidial mRNA stabilisation > stability factor (SVR7) (1)

RNA processing > organelle machinery > RNA homeostasis > plastidial mRNA stabilisation > ribonucleoprotein (CP29) (2):
LOC110623448, LOC110621337

RNA processing > organelle machinery > RNA homeostasis > plastidial mRNA stabilisation > mRNA chaperone (RLSB/BSF) (1):
LOC110603492

RNA processing > organelle machinery > RNA homeostasis > plastidial mRNA stabilisation > stability factor (CRP1) (1):
LOC110616249

RNA processing > organelle machinery > RNA homeostasis > plastidial mRNA stabilisation > ribonucleoprotein (CP31) (2):
LOC110600083 LOC110617561

RNA processing > organelle machinery > RNA homeostasis > plastidial mRNA stabilisation > ribonucleoprotein (CP33a) (4):
- LOC110623099 (33 kDa ribonucleoprotein, chloroplastic)
- LOC110621337 (29 kDa ribonucleoprotein, chloroplastic)
- LOC110621007 (RNA-binding protein CP33, chloroplastic)
- LOC110623448 (29 kDa ribonucleoprotein, chloroplastic)

RNA processing > organelle machinery > RNA homeostasis > plastidial mRNA stabilisation > ribonucleoprotein (CP33b) (1):
- LOC110604490 (28 kDa ribonucleoprotein, chloroplastic)

RNA processing > organelle machinery > RNA homeostasis > plastidial mRNA stabilisation > stability factor (HCF107) (1):
LOC110610467

RNA processing > organelle machinery > RNA homeostasis > plastidial mRNA stabilisation > stability factor (HCF152) (1):
- LOC110621070 (pentatricopeptide repeat-containing protein At3g09650, chloroplastic)

RNA processing > organelle machinery > RNA homeostasis > plastidial mRNA stabilisation > stability factor (PPR10) (3):
LOC110617476, LOC110624673, manes.s095700

RNA processing > organelle machinery > RNA homeostasis > plastidial mRNA stabilisation > stability factor (PPR287) (1):
- LOC110623081 (pentatricopeptide repeat-containing protein At3g59040)

RNA processing > organelle machinery > RNA homeostasis > plastidial mRNA stabilisation > stability factor (SVR7) (1):
- LOC110621164 (pentatricopeptide repeat-containing protein At4g16390, chloroplastic)
